ecModel (Yeast-Species-GEMs, ec_Komagataella_pastoris_GEM): Biotin metabolism
Organism: Komagataella pastoris (genes given as their S. cerevisiae orthologs)
10 reactions and 6 genes.

1. acetyl-CoA carboxylase, reaction (No1) (r_0109No1)
   acetyl-CoA + ATP + bicarbonate + 0.00022584 prot_Q00955 + 0.00022584 prot_P48445 → ADP + H+ + malonyl-CoA + phosphate  (cytoplasm)
   Genes: BPL1 and ACC1

2. B-ketoacyl-ACP synthase (acetoacetyl-ACP) (No1) (r_2142No1)
   acetyl-ACP [mitochondrion] + carboxyacetyl-ACP [mitochondrion] + H+ [mitochondrion] + 5.0413e-07 prot_P32463 [cytoplasm] + 5.0413e-07 prot_P39525 [cytoplasm] → CO2 [mitochondrion] + ACP1 [mitochondrion] + acetoacetyl-ACP [mitochondrion]
   Genes: CEM1 and ACP1

3. 3-oxoacyl-ACP reductase (3-hydroxybutanoyl-ACP) (No1) (r_2145No1)
   H+ [mitochondrion] + NADPH [mitochondrion] + acetoacetyl-ACP [mitochondrion] + 8.0585e-07 prot_P35731 [cytoplasm] → NADP(+) [mitochondrion] + 3-hydroxybutanoyl-ACP [mitochondrion]
   Genes: OAR1

4. B-ketoacyl-ACP synthase (3-oxo-hexanoyl-ACP) (No1) (r_2143No1)
   carboxyacetyl-ACP [mitochondrion] + H+ [mitochondrion] + butanoyl-ACP [mitochondrion] + 5.0413e-07 prot_P32463 [cytoplasm] + 5.0413e-07 prot_P39525 [cytoplasm] → CO2 [mitochondrion] + ACP1 [mitochondrion] + 3-oxo-hexanoyl-ACP [mitochondrion]
   Genes: CEM1 and ACP1

5. 3-oxoacyl-ACP reductase (3-hydroxyhexanoyl-ACP) (No1) (r_2146No1)
   H+ [mitochondrion] + NADPH [mitochondrion] + 3-oxo-hexanoyl-ACP [mitochondrion] + 8.0585e-07 prot_P35731 [cytoplasm] → NADP(+) [mitochondrion] + 3-hydroxyhexanoyl-ACP [mitochondrion]
   Genes: OAR1

6. B-ketoacyl-ACP synthase (3-oxo-octanoyl-ACP) (No1) (r_2144No1)
   carboxyacetyl-ACP [mitochondrion] + H+ [mitochondrion] + hexanoyl-ACP [mitochondrion] + 5.0413e-07 prot_P32463 [cytoplasm] + 5.0413e-07 prot_P39525 [cytoplasm] → CO2 [mitochondrion] + ACP1 [mitochondrion] + 3-oxo-octanoyl-ACP [mitochondrion]
   Genes: CEM1 and ACP1

7. 3-oxoacyl-ACP reductase (3-hydroxyoctanoyl-ACP) (No1) (r_2147No1)
   H+ [mitochondrion] + NADPH [mitochondrion] + 3-oxo-octanoyl-ACP [mitochondrion] + 8.0585e-07 prot_P35731 [cytoplasm] → NADP(+) [mitochondrion] + 3-hydroxyoctanoyl-ACP [mitochondrion]
   Genes: OAR1

8. biotin synthase (No1) (r_0229No1)
   dethiobiotin + polysulphur + 1.9984e-05 prot_P32451 → biotin + 2 H+  (cytoplasm)
   Genes: BIO2

9. biotin-[acetyl-CoA-carboxylase] ligase (No1) (r_0230No1)
   ATP + biotin + H+ + 6.1728e-10 prot_P48445 → biotinyl-5'-AMP + diphosphate  (cytoplasm)
   Genes: BPL1

10. biotin synthase (reversible) (No1) (r_0229_REVNo1)
   biotin + 2 H+ + 1.9984e-05 prot_P32451 → dethiobiotin + polysulphur  (cytoplasm)
   Genes: BIO2